A KEGG organism pathway
Organism: Paenimyroides aestuarii (Prokaryotes > Bacteria > Bacteroidota > Paenimyroides)
Derived from the reference map by orthology, which does not show that the pathway is active here.

[Reaction sequence 1]
1) Phosphatidate => CDP-diacylglycerol. CTP + Phosphatidate <=> Diphosphate + CDP-diacylglycerol (R01799, EC 2.7.7.41). Catalysed by phosphatidate cytidylyltransferase: NPX36_09025.
2) CDP-diacylglycerol => Phosphatidylserine. CDP-diacylglycerol + L-Serine <=> CMP + Phosphatidylserine (R01800, EC 2.7.8.8). Catalysed by CDP-diacylglycerol---serine O-phosphatidyltransferase: NPX36_00370.
3) Phosphatidylserine => Phosphatidylethanolamine. Phosphatidylserine <=> Phosphatidylethanolamine + CO2 (R02055, EC 4.1.1.65). Catalysed by phosphatidylserine decarboxylase: NPX36_09020.

[Further reactions]
* 1,2-Diacyl-sn-glycerol => Phosphatidate. ATP + 1,2-Diacyl-sn-glycerol <=> ADP + Phosphatidate (R02240, EC 2.7.1.107). Catalysed by diacylglycerol kinase (ATP): NPX36_09430.
* sn-Glycero-3-phosphocholine => sn-Glycerol 3-phosphate + Choline. sn-Glycero-3-phosphocholine + H2O <=> Choline + sn-Glycerol 3-phosphate (R01030, EC 3.1.4.46). Catalysed by glycerophosphoryl diester phosphodiesterase: NPX36_12060.
* sn-Glycerol 3-phosphate <=> Glycerone phosphate. sn-Glycerol 3-phosphate + NAD+ <=> Glycerone phosphate + NADH + H+ (R00842, EC 1.1.1.94). Catalysed by glycerol-3-phosphate dehydrogenase (NAD(P)+): NPX36_05530.
* 1-Acyl-sn-glycerol 3-phosphate => Phosphatidate. Phosphatidate + CoA <=> 1-Acyl-sn-glycerol 3-phosphate + Acyl-CoA (R02241, EC 2.3.1.51). Catalysed by 1-acyl-sn-glycerol-3-phosphate acyltransferase: NPX36_02785, NPX36_04160.
* sn-Glycerol 3-phosphate <=> Glycerone phosphate. sn-Glycerol 3-phosphate + NADP+ <=> Glycerone phosphate + NADPH + H+ (R00844, EC 1.1.1.94). Catalysed by glycerol-3-phosphate dehydrogenase (NAD(P)+): NPX36_05530.
* sn-Glycerol 3-phosphate => CDP-glycerol. CTP + sn-Glycerol 3-phosphate <=> Diphosphate + CDP-glycerol (R00856, EC 2.7.7.39). Catalysed by glycerol-3-phosphate cytidylyltransferase: NPX36_10785.
* sn-Glycero-3-phosphoethanolamine => Ethanolamine + sn-Glycerol 3-phosphate. sn-Glycero-3-phosphoethanolamine + H2O <=> Ethanolamine + sn-Glycerol 3-phosphate (R01470, EC 3.1.4.46). Catalysed by glycerophosphoryl diester phosphodiesterase: NPX36_12060.
* CDP-diacylglycerol => Phosphatidylglycerophosphate. CDP-diacylglycerol + sn-Glycerol 3-phosphate <=> CMP + Phosphatidylglycerophosphate (R01801, EC 2.7.8.5). Catalysed by CDP-diacylglycerol---glycerol-3-phosphate 3-phosphatidyltransferase: NPX36_14070.
* Phosphatidylglycerol => Cardiolipin. 2 Phosphatidylglycerol <=> Cardiolipin + Glycerol (R07390, EC 2.7.8.-). Catalysed by cardiolipin synthase A/B: cls (NPX36_06480).

This pathway is Glycerophospholipid metabolism - Paenimyroides aestuarii.
KEGG pathway paae00564
Class: Metabolism > Lipid metabolism

[Modules complete in this genome]
* Phosphatidylethanolamine (PE) biosynthesis, PA => PS => PE (M00093)
